Carbohydrate-active enzymes of one genome, by CAZy family (locus or protein name [GenBank protein]).
Glycoside Hydrolases (GH) in 36 proteins; GlycosylTransferases (GT) in 48 proteins; Polysaccharide Lyases (PL) in 2 proteins; Carbohydrate Esterases (CE) in 3 proteins; Auxiliary Activitys (AA) in 1 proteins; Carbohydrate-Binding Modules (CBM) in 9 proteins

GH1 (2): ACEY2R_14610 [XYO79826.1]; ACEY2R_14605 [XYO79825.1]
GH2 (1): ACEY2R_12605 [XYO79469.1]
GH3 (2): ACEY2R_11055 (BglX) [XYO79189.1]; ACEY2R_09900 (NagZ) [XYO78980.1]
GH8 (1): ACEY2R_16860 [XYO81978.1]
GH13 (3): ACEY2R_07000 (AmyA) [XYO81573.1]; ACEY2R_16250 [XYO80125.1]; ACEY2R_08240 [XYO81793.1]
GH15 (1): ACEY2R_11090 [XYO79195.1]
GH19 (2): ACEY2R_14275 [XYO79764.1]; ACEY2R_14255 (fragment) [XYO79760.1]
GH20 (1): ACEY2R_15225 [XYO79936.1]
GH23 (4): ACEY2R_04785 (MltF) [XYO81170.1]; ACEY2R_09635 (EmtA) [XYO78932.1]; ACEY2R_03175 (SltY) [XYO81864.1]; ACEY2R_14200 (MltC) [XYO79752.1]
GH23+CBM50+CBM50 (1): ACEY2R_12955 (MltD) [XYO79535.1]
GH28 (1): ACEY2R_06840 [XYO81547.1]
GH32 (2): ACEY2R_09320 [XYO78871.1]; ACEY2R_08455 (fragment) [XYO81833.1]
GH37 (2): ACEY2R_09615 (TreA) [XYO78928.1]; ACEY2R_01815 [XYO80637.1]
GH43 (1): ACEY2R_03695 [XYO80976.1]
GH68 (1): ACEY2R_17275 [XYO80315.1]
GH73 (2): ACEY2R_10020 (FlgJ) [XYO79003.1]; ACEY2R_04565 (FlgJ) [XYO81131.1]
GH77 (1): ACEY2R_16270 (MalQ) [XYO80128.1]
GH102 (1): ACEY2R_13555 (MltA) [XYO79635.1]
GH103 (1): ACEY2R_13160 (MltB) [XYO79561.1]
GH186 (2): ACEY2R_05990 [XYO81391.1]; ACEY2R_10160 [XYO79030.1]
GHnc (2): ACEY2R_14260 [XYO79761.1]; ACEY2R_13315 [XYO79592.1]
GT2 (11): ACEY2R_06515 [XYO81489.1]; ACEY2R_11810 (ArnC) [XYO79319.1]; ACEY2R_01555 [XYO80593.1]; ACEY2R_00445 [XYO80405.1]; ACEY2R_06530 [XYO81492.1]; ACEY2R_12440 [XYO79439.1]; ACEY2R_07125 [XYO81898.1]; ACEY2R_06600 [XYO81506.1]; ACEY2R_10155 (MdoH) [XYO79029.1]; ACEY2R_00405 [XYO80397.1]; ACEY2R_16880 (BcsA) [XYO80240.1]
GT4 (6): ACEY2R_06605 [XYO81507.1]; ACEY2R_06525 [XYO81491.1]; ACEY2R_06545 [XYO81495.1]; ACEY2R_00420 [XYO80400.1]; ACEY2R_00425 [XYO80401.1]; ACEY2R_00455 [XYO80407.1]
GT5 (1): ACEY2R_16315 (GlgA) [XYO80137.1]
GT8 (1): ACEY2R_06845 [XYO81548.1]
GT9 (5): ACEY2R_00430 (RfaQ) [XYO80402.1]; ACEY2R_00465 (RfaF) [XYO80409.1]; ACEY2R_00415 [XYO80399.1]; ACEY2R_00440 [XYO80404.1]; ACEY2R_00460 (RfaC) [XYO80408.1]
GT19 (1): ACEY2R_04130 (LpxB) [XYO81052.1]
GT20 (2): ACEY2R_06010 [XYO81395.1]; ACEY2R_07170 (OtsA) [XYO81601.1]
GT26 (1): ACEY2R_00915 (WecG) [XYO80493.1]
GT28 (1): ACEY2R_03490 (MurG) [XYO80937.1]
GT30 (1): ACEY2R_00410 (WaaA) [XYO80398.1]
GT35 (2): ACEY2R_16275 (MalP) [XYO80129.1]; ACEY2R_16310 (GlgP) [XYO80136.1]
GT41 (1): ACEY2R_04465 [XYO81111.1]
GT51 (3): ACEY2R_03955 (MrcB) [XYO81021.1]; ACEY2R_15495 (MtgA) [XYO79985.1]; ACEY2R_16200 (MrcA) [XYO80115.1]
GT56 (1): ACEY2R_00905 [XYO80491.1]
GT81 (1): ACEY2R_09875 [XYO78975.1]
GT83 (1): ACEY2R_11795 (ArnT) [XYO79316.1]
GT107+GT107 (1): ACEY2R_04620 [XYO81142.1]
GT111+GT8 (1): ACEY2R_06590 [XYO81504.1]
GT119 (2): ACEY2R_03485 (FtsW) [XYO80936.1]; ACEY2R_11675 (MrdB) [XYO79294.1]
GT120 (1): ACEY2R_00910 (WzyE) [XYO80492.1]
GT121 (1): ACEY2R_00450 [XYO80406.1]
GT122 (1): ACEY2R_06520 [XYO81490.1]
GTnc (1): ACEY2R_11040 [XYO79186.1]
PL1 (1): ACEY2R_13845 [XYO79686.1]
PL3 (1): ACEY2R_14310 [XYO79770.1]
CE4 (1): ACEY2R_12910 (PuuE) [XYO79528.1]
CE9 (1): ACEY2R_11535 (NagA) [XYO79272.1]
CE11 (1): ACEY2R_03520 (LpxC) [XYO80943.1]
AA10+CBM73 (1): ACEY2R_03545 (GbpA) [XYO80948.1]
CBM5 (1): ACEY2R_06295 [XYO81448.1]
CBM48+GH13 (2): ACEY2R_16330 (GlgB) [XYO80140.1]; ACEY2R_16325 (GlgX) [XYO80139.1]
CBM50 (3): ACEY2R_07345 (MepM) [XYO81634.1]; ACEY2R_13335 (NlpD) [XYO81954.1]; ACEY2R_12405 (LysM) [XYO79432.1]
CBM50+CBM50 (1): ACEY2R_02245 (AmiB) [XYO81857.1]

Name of this entry: Erwinia amylovora PQEA-A-170608.